Fructose and mannose metabolism in Tessaracoccus flavescens SST 39T
Subsystem of EMBL GEMs Tessaracoccus flavescens SST 39T, a genome-scale metabolic model of Tessaracoccus flavescens SST 39T. It holds 3 reactions and 1 gene.
The model file names no subsystems; reactions are grouped by the subsystem or pathway that their identifiers have in BiGG, VMH, KEGG or MetaCyc, so a group may be only a fragment of its pathway.

1. D Fructose 1 phosphate D glyceraldehyde 3 phosphate lyase, EC 4.1.2.13
   D-Fructose 1-phosphate ⇌ Dihydroxyacetone phosphate + D-Glyceraldehyde  (cytosol)

2. L-rhamnose transport via proton symport
   H+ [extracellular space] + L-Rhamnose [extracellular space] → H+ [cytosol] + L-Rhamnose [cytosol]

3. D sorbitol dehydrogenase  D fructose producing, EC 1.1.1.15
   NAD+ + D-Sorbitol → D-Fructose + H+ + NADH  (cytosol)
   Genes: WP_077351719.1